Organism: Phyllobacterium brassicacearum. Proteins placed by automatic annotation (unreviewed entries).

Sub-pathway: 2-hydroxy-3-oxobutyl phosphate from D-ribulose 5-phosphate
Step 1 of 1: 3,4-dihydroxy-2-butanone-4-phosphate synthase (EC 4.1.99.12). Genes: ribB (CU102_01115, A0A2P7BW43)
  D-ribulose 5-phosphate = (2S)-2-hydroxy-3-oxobutyl phosphate + formate + H(+) [RHEA:18457]

Sub-pathway: 5-amino-6-(D-ribitylamino)uracil from GTP
Step 2 of 4: diaminohydroxyphosphoribosylaminopyrimidine deaminase (EC 3.5.4.26); 5-amino-6-(5-phosphoribosylamino)uracil reductase (EC 1.1.1.193). Genes: ribD (CU102_17000, A0A2P7BN54)
  2,5-diamino-6-hydroxy-4-(5-phosphoribosylamino)-pyrimidine + H2O + H(+) = 5-amino-6-(5-phospho-D-ribosylamino)uracil + NH4(+) [RHEA:21868]
  5-amino-6-(5-phospho-D-ribitylamino)uracil + NADP(+) = 5-amino-6-(5-phospho-D-ribosylamino)uracil + NADPH + H(+) [RHEA:17845]

Sub-pathway: riboflavin from 2-hydroxy-3-oxobutyl phosphate and 5-amino-6-(D-ribitylamino)uracil
Step 1 of 2: 6,7-dimethyl-8-ribityllumazine synthase (EC 2.5.1.78). Genes: ribH (CU102_16990, A0A2P7BN51), ribH (CU102_13790, A0A2P7BPI5)
  (2S)-2-hydroxy-3-oxobutyl phosphate + 5-amino-6-(D-ribitylamino)uracil = 6,7-dimethyl-8-(1-D-ribityl)lumazine + phosphate + 2 H2O + H(+) [RHEA:26152]

Pathway: riboflavin biosynthesis (cofactor biosynthesis) in Phyllobacterium brassicacearum.
